AGORA2 Weissella confusa LBAE C39 2: Squalene and cholesterol synthesis
Organism: Weissella confusa LBAE C39 2
6 reactions and 7 genes.

1. Hydroxymethylglutaryl CoA reductase (ir) (HMGCOARxi), EC 1.1.1.88
   2 proton + Hydroxymethylglutaryl-CoA + 2 Nicotinamide adenine dinucleotide - reduced → Coenzyme A + (R)-mevalonate + 2 Nicotinamide adenine dinucleotide  (cytosol)
   Genes: g.24438.CDS.1334
   MetaNetX MNXR14942

2. Mevalonate Kinase (ATP) Cytosol (MEVK1c)
   ATP + (R)-mevalonate → (R)-5-phosphonatomevalonate(3-) + ADP + proton  (cytosol)
   Genes: g.24438.CDS.505 or g.24438.CDS.752
   MetaNetX MNXR3507

3. Phosphomevalonate Kinase, Cytosol (PMEVKc)
   (R)-5-phosphonatomevalonate(3-) + ATP → (R)-5-Diphosphomevalonate + ADP  (cytosol)
   Genes: g.24438.CDS.848
   MetaNetX MNXR69766

4. Diphosphomevalonate Decarboxylase, Cytosol (DPMVDc)
   (R)-5-Diphosphomevalonate + ATP → ADP + Carbon dioxide + Isopentenyl diphosphate + hydrogenphosphate  (cytosol)
   Genes: g.24438.CDS.705
   MetaNetX MNXR68753

5. Isopentenyl-Diphosphate D-Isomerase (IPDDI), EC 5.3.3.2
   Isopentenyl diphosphate ⇌ Dimethylallyl diphosphate  (cytosol)
   Genes: g.24438.CDS.31
   Rhea 23287; KEGG R01123; MetaNetX MNXR100796

6. Hydroxymethylglutaryl CoA synthase (HMGCOAS), EC 2.3.3.10
   Coenzyme A + proton + Hydroxymethylglutaryl-CoA ⇌ Acetoacetyl-CoA + Acetyl-CoA + Water  (cytosol)
   Genes: g.24438.CDS.1204
   MetaNetX MNXR100660

Genes: g.24438.CDS.705, g.24438.CDS.1334, g.24438.CDS.1204, g.24438.CDS.31, g.24438.CDS.505, g.24438.CDS.752, g.24438.CDS.848